Glycerol degradation via glycerol kinase pathway in Glaucidium brasilianum

Class: Polyol metabolism. Proteins placed by automatic annotation (unreviewed entries).

Other members. Genes: Gk_0 (GLABRA_R06402, A0A7L0RHT6), Gk_1 (GLABRA_R02913, A0A7L0SBI4)
